# Monobactam biosynthesis - Methylocapsa polymorpha
KEGG pathway mpol00261
Organism: Methylocapsa polymorpha (Prokaryotes > Bacteria > Alphaproteobacteria > Methylocapsa)
Derived from the reference map by orthology, which does not show that the pathway is active here.
Class: Metabolism > Biosynthesis of other secondary metabolites

[Reactions]
  L-Aspartate => 4-Phospho-L-aspartate. ATP + L-Aspartate <=> ADP + 4-Phospho-L-aspartate (R00480, EC 2.7.2.4). Catalysed by aspartate kinase: RZS28_11675.
  Sulfate => Adenylyl sulfate. ATP + Sulfate <=> Diphosphate + Adenylyl sulfate (R00529, EC 2.7.7.4). Catalysed by bifunctional enzyme CysN/CysC: cysN (RZS28_08335); sulfate adenylyltransferase subunit 2: cysD (RZS28_08340).
  Pyruvate + L-Aspartate 4-semialdehyde => (2S,4S)-4-Hydroxy-2,3,4,5-tetrahydrodipicolinate. L-Aspartate 4-semialdehyde + Pyruvate <=> (2S,4S)-4-Hydroxy-2,3,4,5-tetrahydrodipicolinate + H2O (R10147, EC 4.3.3.7). Catalysed by 4-hydroxy-tetrahydrodipicolinate synthase: dapA (RZS28_00085).
  (2S,4S)-4-Hydroxy-2,3,4,5-tetrahydrodipicolinate => 2,3,4,5-Tetrahydrodipicolinate. 2,3,4,5-Tetrahydrodipicolinate + NAD+ + H2O <=> (2S,4S)-4-Hydroxy-2,3,4,5-tetrahydrodipicolinate + NADH + H+ (R04198, EC 1.17.1.8). Catalysed by 4-hydroxy-tetrahydrodipicolinate reductase: dapB (RZS28_10105).
  (2S,4S)-4-Hydroxy-2,3,4,5-tetrahydrodipicolinate => 2,3,4,5-Tetrahydrodipicolinate. 2,3,4,5-Tetrahydrodipicolinate + NADP+ + H2O <=> (2S,4S)-4-Hydroxy-2,3,4,5-tetrahydrodipicolinate + NADPH + H+ (R04199, EC 1.17.1.8). Catalysed by 4-hydroxy-tetrahydrodipicolinate reductase: dapB.

[Other genes on the map]
  RZS28_04420: aspartate-semialdehyde dehydrogenase [K00133; EC 1.2.1.11]
